5-phospho-alpha-D-ribose 1-diphosphate biosynthesis in Photorhabdus namnaonensis

Class: Metabolic intermediate biosynthesis. Proteins placed by automatic annotation (unreviewed entries).

Sub-pathway: 5-phospho-alpha-D-ribose 1-diphosphate from D-ribose 5-phosphate (route I)
Step 1 of 1: ribose-phosphate diphosphokinase (EC 2.7.6.1). Genes: prs (Phpb_04605, A0A1B8YB28)
  D-ribose 5-phosphate + ATP = 5-phospho-alpha-D-ribose 1-diphosphate + AMP + H(+) [RHEA:15609]

Not placed at a step:
Member: phosphopentomutase (EC 5.4.2.7). Genes: deoB (Phpb_01858, A0A1B8YJK1)
  alpha-D-ribose 1-phosphate = D-ribose 5-phosphate [RHEA:18793]
  2-deoxy-alpha-D-ribose 1-phosphate = 2-deoxy-D-ribose 5-phosphate [RHEA:27658]
